Target: Cttnbp2nl
Organism: Mus musculus (translated from human by orthology)
Identifier: Q99LJ0
Protein name: CTTNBP2 N-terminal-like protein

Regulation collected from pathway and interaction resources:
1. Signalling regulators without a cited paper, each acts on Cttnbp2nl: Cdk2 [HPRD, PhosphoSite, iPTMnet, phosphoELM]
2. Ar (Androgen receptor) regulates transcription of Cttnbp2nl [HTRIdb; PMID 20610535]
3. Phosphorylation at Ser562 by Cdk2 [HPRD, PhosphoSite, phosphoELM]
4. Binding partners, no direction known: Mob4 [HINT, IntAct; PMID 18782753, 19156129]; Stk24 [HINT, IntAct; PMID 18782753, 32707033]; Strip1 [HINT, IntAct; PMID 18782753, 33961781]; Strn3 [HINT, IntAct; PMID 18782753, 24366813, 26496610, 33961781]